Chorismate biosynthesis in Candidatus Scalindua japonica

Class: Metabolic intermediate biosynthesis. Proteins placed by automatic annotation (unreviewed entries).

Sub-pathway: chorismate from D-erythrose 4-phosphate and phosphoenolpyruvate
Step 1 of 7: 3-deoxy-7-phosphoheptulonate synthase (EC 2.5.1.54). Genes: SCALIN_C28_0383 (A0A286U210)
  D-erythrose 4-phosphate + phosphoenolpyruvate + H2O = 7-phospho-2-dehydro-3-deoxy-D-arabino-heptonate + phosphate [RHEA:14717]
Step 2 of 7: 3-dehydroquinate synthase (EC 4.2.3.4). Genes: aroB (SCALIN_C44_0017, A0A286U3Y8)
  7-phospho-2-dehydro-3-deoxy-D-arabino-heptonate = 3-dehydroquinate + phosphate [RHEA:21968]
Step 3 of 7: 3-dehydroquinate dehydratase (EC 4.2.1.10); shikimate dehydrogenase (NADP(+)) (EC 1.1.1.25). Genes: aroD (SCALIN_C13_0157, A0A286TXN3)
  3-dehydroquinate = 3-dehydroshikimate + H2O [RHEA:21096]
  shikimate + NADP(+) = 3-dehydroshikimate + NADPH + H(+) [RHEA:17737]
Step 5 of 7: shikimate kinase (EC 2.7.1.71). Genes: aroK (SCALIN_C13_0156, A0A286TXU6)
  shikimate + ATP = 3-phosphoshikimate + ADP + H(+) [RHEA:13121]
Step 6 of 7: 3-phosphoshikimate 1-carboxyvinyltransferase (EC 2.5.1.19). Genes: aroA (SCALIN_C03_0027, A0A286TTY6)
  3-phosphoshikimate + phosphoenolpyruvate = 5-O-(1-carboxyvinyl)-3-phosphoshikimate + phosphate [RHEA:21256]

Not placed at a step:
Other members. Genes: SCALIN_C29_0022 (A0A286U261)
